Pyruvate metabolism in Lactobacillus antri DSM 16041
Subsystem of AGORA2 Lactobacillus antri DSM 16041, a genome-scale metabolic model of Lactobacillus antri DSM 16041, version 2.01. It holds 14 reactions and 23 genes.
Reactions are grouped by the subsystem they have in other AGORA2 strains.

reaction | equation | compartment | EC | gene rule | PMID
AACGLYDH: aldehyde dehydrogenase (aminoacetaldehyde, nad[c]) | Aminoacetaldehyde + H2O + NAD+ ⇌ Glycine + 2 H+ + NADH | cytoplasm | 1.2.1.3 | 525309.3.peg.1219 | -
ACALD: acetaldehyde dehydrogenase (acetylating) | Acetaldehyde + CoA + NAD+ ⇌ Acetyl-CoA + H+ + NADH | cytoplasm | 1.2.1.10 | 525309.3.peg.1016 | -
ACCOACL: Acetyl-CoA:carbon-dioxide ligase (ADP-forming) | Acetyl-CoA + Carboxybiotin-carboxyl-carrier protein → Holocarboxylase (biotin covalent bound to Lys residue of apoC) + Malonyl-CoA | cytoplasm | 6.4.1.2 | 525309.3.peg.1717 and 525309.3.peg.1718 | -
PTAr: phosphotransacetylase | Acetyl-CoA + phosphate ⇌ Acetyl phosphate + CoA | cytoplasm | 2.3.1.8 | 525309.3.peg.1098 | -
ACKr: acetate kinase | Acetate + ATP ⇌ Acetyl phosphate + ADP | cytoplasm | 2.7.2.1 | 525309.3.peg.1845 | -
ACYP_2: acylphosphatase (2) | Acetyl phosphate + H2O → Acetate + H+ + phosphate | cytoplasm | 3.6.1.7 | 525309.3.peg.262 | -
ACTD: acetoin dehydrogenase | (R)-Acetoin + NAD+ → Diacetyl + H+ + NADH | cytoplasm | 1.1.1.5 | 525309.3.peg.1289 or 525309.3.peg.26 | -
ALCD19: alcohol dehydrogenase (glycerol) | D-Glyceraldehyde + H+ + NADH ⇌ Glycerol + NAD+ | cytoplasm | 1.1.1.1 | 525309.3.peg.1016 or 525309.3.peg.1220 or 525309.3.peg.762 or 525309.3.peg.794 or 525309.3.peg.862 | -
D_LACD: D-Lactate dehydrogenase irreversible | 2 Ferricytochrome c + D-lactate → 2 Ferrocytochrome C + 2 H+ + Pyruvate | cytoplasm | 1.1.2.4, 1.1.2.5 | 525309.3.peg.1186 or 525309.3.peg.1190 or 525309.3.peg.1347 | -
LDH_D: D-Lactate Dehydrogenase | D-lactate + NAD+ ⇌ H+ + NADH + Pyruvate | cytoplasm | 1.1.1.28 | 525309.3.peg.1186 or 525309.3.peg.1190 or 525309.3.peg.1347 | -
LDH_D2: D-lactate dehydrogenase | D-lactate + Ubiquinone-8 → Pyruvate + Ubiquinol-8 | cytoplasm | 1.1.2.4 | 525309.3.peg.1186 or 525309.3.peg.1190 or 525309.3.peg.1347 | -
L_LACD: L-Lactate dehydrogenase, irreversible | 2 Ferricytochrome c + L-lactate → 2 Ferrocytochrome C + 2 H+ + Pyruvate | cytoplasm | - | 525309.3.peg.1122 or 525309.3.peg.1195 or 525309.3.peg.1305 or 525309.3.peg.1507 or 525309.3.peg.1886 or 525309.3.peg.557 or 525309.3.peg.800 | -
L_LACD2: L-Lactate dehydrogenase (ubiquinone) | L-lactate + Ubiquinone-8 → Pyruvate + Ubiquinol-8 | cytoplasm | 1.1.2.3 | 525309.3.peg.1122 or 525309.3.peg.1195 or 525309.3.peg.1305 or 525309.3.peg.1507 or 525309.3.peg.1886 or 525309.3.peg.557 or 525309.3.peg.800 | -
L_LACD3: L-Lactate dehydrogenase (menaquinone) | L-lactate + Menaquinone 8 → Menaquinol 8 + Pyruvate | cytoplasm | 1.1.2.3 | 525309.3.peg.1122 or 525309.3.peg.1195 or 525309.3.peg.1305 or 525309.3.peg.1507 or 525309.3.peg.1886 or 525309.3.peg.557 or 525309.3.peg.800 | -

Genes: 525309.3.peg.1219, 525309.3.peg.1016, 525309.3.peg.1717, 525309.3.peg.1718, 525309.3.peg.1845, 525309.3.peg.1289, 525309.3.peg.26, 525309.3.peg.262, 525309.3.peg.1220, 525309.3.peg.762, 525309.3.peg.794, 525309.3.peg.862, 525309.3.peg.1186, 525309.3.peg.1190, 525309.3.peg.1347, 525309.3.peg.1122, 525309.3.peg.1195, 525309.3.peg.1305, 525309.3.peg.1507, 525309.3.peg.1886, 525309.3.peg.557, 525309.3.peg.800, 525309.3.peg.1098